Organism: Croceicoccus marinus. Proteins placed by automatic annotation (unreviewed entries).

Sub-pathway: CDP-diacylglycerol from sn-glycerol 3-phosphate
Step 3 of 3: phosphatidate cytidylyltransferase (EC 2.7.7.41). Genes: A9D14_08150 (A0A1Z1FEU0)
  a 1,2-diacyl-sn-glycero-3-phosphate + CTP + H(+) = a CDP-1,2-diacyl-sn-glycerol + diphosphate [RHEA:16229]

Pathway: CDP-diacylglycerol biosynthesis (phospholipid metabolism) in Croceicoccus marinus.
